Organism: Persicimonas caeni. Proteins placed by automatic annotation (unreviewed entries).

Sub-pathway: L-isoleucine from 2-oxobutanoate
Step 4 of 4: branched-chain-amino-acid transaminase (EC 2.6.1.42). Genes: ilvE (FIV42_21955, A0A4Y6PYK4)
  L-valine + 2-oxoglutarate = 3-methyl-2-oxobutanoate + L-glutamate [RHEA:24813]
  L-leucine + 2-oxoglutarate = 4-methyl-2-oxopentanoate + L-glutamate [RHEA:18321]
  L-isoleucine + 2-oxoglutarate = (S)-3-methyl-2-oxopentanoate + L-glutamate [RHEA:24801]

Pathway: L-isoleucine biosynthesis (amino-acid biosynthesis) in Persicimonas caeni.
